Organism: Eurytemora affinis. Proteins placed by automatic annotation (unreviewed entries).

Member: cytochrome-c oxidase (EC 7.1.1.9). Genes: COI (R9QEB1), A0A1V0JZT1, A0A1V0JZT5, A0A1V0JZT6, A0A1V0JZV0, A0A1V0JZX3, A0A1V0JZY8, A0A1V0JZZ6, A0A1V0K026, A0A1V0K040, A0A1V0K045, A0A1V0K071, A0A1V0K079, A0A1V0K0C9, A0A1V0K0I8, A0A1V0K0J0
  4 Fe(II)-[cytochrome c] + O2 + 8 H(+)(in) = 4 Fe(III)-[cytochrome c] + 2 H2O + 4 H(+)(out) [RHEA:11436]

Pathway: oxidative phosphorylation (energy metabolism) in Eurytemora affinis.
